Pathway: Nitrotoluene degradation - Kushneria marisflavi
KEGG pathway kma00633
Organism: Kushneria marisflavi (Prokaryotes > Bacteria > other Gammaproteobacteria > Kushneria)
Derived from the reference map by orthology, which does not show that the pathway is active here.
Class: Metabolism > Xenobiotics biodegradation and metabolism

Reactions:
- Trinitrotoluene => 4-Hydroxylamino-2,6-dinitrotoluene. Trinitrotoluene + 2 NADPH + 2 H+ <=> 4-Hydroxylamino-2,6-dinitrotoluene + 2 NADP+ + H2O (R08014, EC 1.-.-.-). Catalysed by N-ethylmaleimide reductase: B9H00_10955, B9H00_07955.
- Trinitrotoluene => 4-Hydroxylamino-2,6-dinitrotoluene. Trinitrotoluene + 2 NADH + 2 H+ <=> 4-Hydroxylamino-2,6-dinitrotoluene + 2 NAD+ + H2O (R08017, EC 1.-.-.-). Catalysed by N-ethylmaleimide reductase: B9H00_10955, B9H00_07955.
- Trinitrotoluene => 2-Hydroxylamino-4,6-dinitrotoluene. Trinitrotoluene + 2 NADH + 2 H+ <=> 2-Hydroxylamino-4,6-dinitrotoluene + 2 NAD+ + H2O (R08042, EC 1.-.-.-). Catalysed by N-ethylmaleimide reductase: B9H00_10955, B9H00_07955.
